# Arabinogalactan biosynthesis - Mycobacterium - Gordonia iterans
KEGG pathway git00572
Organism: Gordonia iterans (Prokaryotes > Bacteria > Actinomycetota > Gordonia)
Genes are placed on KEGG's reference pathway by orthology. The organism may not use every step.
Class: Metabolism > Glycan biosynthesis and metabolism

Just like lipoarabinomannan (map00571), arabinogalactan (AG) is a major heteropolysaccharide found on the mycobacterium cell wall. AG consists of a linear galactan chain of galactofuranosyl (Galf) residues covalently connected to peptidoglycan (PG), with branches of three similar arabinan chains comprising arabinofuranosyl (Araf) residues. The non-reducing ends of arabinans are often covalently attached to the long fatty acids of mycolic acids. Thus, the covalently linked network of PG and mycolylated AG, termed the mycolyl-arabinogalactan-peptidoglycan (mAGP) complex, forms an exceptionally robust cell wall and provides a permeability barrier to antibiotics.

Galactofuranan biosynthesis, decaprenyl phosphate + UDP-GlcNAc (+ dTDP-Rha/UDP-Galf) => GL-5 (module M00888, complete in this genome):
1) Decaprenol phosphate + UDP-N-acetyl-D-glucosamine => GlcNAc-pyrophosphoryldecaprenol. UDP-N-acetyl-D-glucosamine + Decaprenol phosphate <=> UMP + GlcNAc-pyrophosphoryldecaprenol (R12075, EC 2.7.8.35). Catalysed by UDP-GlcNAc:undecaprenyl-phosphate/decaprenyl-phosphate GlcNAc-1-phosphate transferase: C6V83_07655.
2) GlcNAc-pyrophosphoryldecaprenol + dTDP-L-rhamnose => Rhamnosyl-N-acetyl-glucosaminyl-decaprenyl diphosphate. dTDP-L-rhamnose + GlcNAc-pyrophosphoryldecaprenol <=> dTDP + Rhamnosyl-N-acetyl-glucosaminyl-decaprenyl diphosphate (R12077, EC 2.4.1.289). Catalysed by N-acetylglucosaminyl-diphospho-decaprenol L-rhamnosyltransferase: C6V83_07340.
3) Rhamnosyl-N-acetyl-glucosaminyl-decaprenyl diphosphate + UDP-alpha-D-galactofuranose => Glycolipid 3. UDP-alpha-D-galactofuranose + Rhamnosyl-N-acetyl-glucosaminyl-decaprenyl diphosphate <=> UDP + Glycolipid 3 (R12078, EC 2.4.1.287). Catalysed by rhamnopyranosyl-N-acetylglucosaminyl-diphospho-decaprenol beta-1,3/1,4-galactofuranosyltransferase: C6V83_02280.
4) Glycolipid 3 => Glycolipid 4. UDP-alpha-D-galactofuranose + Glycolipid 3 <=> UDP + Glycolipid 4 (R12079, EC 2.4.1.287). Catalysed by rhamnopyranosyl-N-acetylglucosaminyl-diphospho-decaprenol beta-1,3/1,4-galactofuranosyltransferase: C6V83_02280.
5) Glycolipid 4 => Glycolipid 5. UDP-alpha-D-galactofuranose + Glycolipid 4 <=> UDP + Glycolipid 5 (R12080, EC 2.4.1.288). Catalysed by galactofuranosylgalactofuranosylrhamnosyl-N-acetylglucosaminyl-diphospho-decaprenol beta-1,5/1,6-galactofuranosyltransferase: C6V83_02140.

Further reactions:
  AGP + Trehalose monomycolate => mAGP. Trehalose monomycolate + AGP <=> alpha,alpha-Trehalose + mAGP (R13278, EC 2.3.1.-). Catalysed by diacylglycerol O-acyltransferase / trehalose O-mycolyltransferase / mycolyltransferase Ag85: C6V83_02160.

Other genes on the map:
  C6V83_02240: arabinofuranosyltransferase [K13686; EC 2.4.2.46]
  C6V83_02155: hypothetical protein [K13687; EC 2.4.2.-]
  C6V83_09855: hypothetical protein [K16647; EC 2.4.2.47]
  C6V83_02210: arabinosyltransferase [K11385; EC 2.4.2.-]
  C6V83_02205: arabinosyltransferase [K11386; EC 2.4.2.-]
  C6V83_00415: DUF3367 domain-containing protein [K16648; EC 2.4.2.-]
  C6V83_07330: transcriptional regulator [K27775]

Modules complete in this genome:
  Galactofuranan biosynthesis, decaprenyl phosphate + UDP-GlcNAc (+ dTDP-Rha/UDP-Galf) => GL-5 (M00888)
